A KEGG organism pathway
Organism: Citrobacter farmeri (Prokaryotes > Bacteria > Enterobacteria > Citrobacter)
The steps and any description are KEGG's general ones. This genome's genes are matched to them by orthology.

Reaction sequence 1:
1. Pyruvate => (S)-2-Acetolactate. (S)-2-Acetolactate + CO2 <=> 2 Pyruvate (R00226, EC 2.2.1.6). Catalysed by acetolactate synthase I/II/III large subunit: ilvB (CI104_00165), CI104_04840, CI104_25015; acetolactate synthase I/III small subunit: ilvN (CI104_00170), CI104_04845; acetolactate synthase II small subunit: CI104_25010.
2. (S)-2-Acetolactate <=> 3-Hydroxy-3-methyl-2-oxobutanoic acid (R05071, EC 1.1.1.86). Catalysed by ketol-acid reductoisomerase: CI104_24980.
3. 3-Hydroxy-3-methyl-2-oxobutanoic acid <=> (R)-2,3-Dihydroxy-3-methylbutanoate. (R)-2,3-Dihydroxy-3-methylbutanoate + NADP+ <=> 3-Hydroxy-3-methyl-2-oxobutanoic acid + NADPH + H+ (R04440, EC 1.1.1.86). Catalysed by ketol-acid reductoisomerase: CI104_24980.
* Alternative to steps 2-3: (S)-2-Acetolactate => (R)-2,3-Dihydroxy-3-methylbutanoate. (R)-2,3-Dihydroxy-3-methylbutanoate + NADP+ <=> (S)-2-Acetolactate + NADPH + H+ (R04439, EC 1.1.1.86). Catalysed by ketol-acid reductoisomerase: CI104_24980.
4. (R)-2,3-Dihydroxy-3-methylbutanoate => 3-Methyl-2-oxobutanoic acid. (R)-2,3-Dihydroxy-3-methylbutanoate <=> 3-Methyl-2-oxobutanoic acid + H2O (R04441, EC 4.2.1.9). Catalysed by dihydroxy-acid dehydratase: CI104_01580, CI104_21490, CI104_25000.
5. 3-Methyl-2-oxobutanoic acid => L-Valine. L-Valine + 2-Oxoglutarate <=> 3-Methyl-2-oxobutanoic acid + L-Glutamate (R01214, EC 2.6.1.42). Catalysed by branched-chain amino acid aminotransferase: CI104_25005.
6. New starting compound: 2-Oxobutanoate => (S)-2-Aceto-2-hydroxybutanoate. Pyruvate + 2-Oxobutanoate <=> (S)-2-Aceto-2-hydroxybutanoate + CO2 (R08648, EC 2.2.1.6). Catalysed by acetolactate synthase I/II/III large subunit: ilvB, CI104_04840, CI104_25015; acetolactate synthase I/III small subunit: ilvN, CI104_04845; acetolactate synthase II small subunit: CI104_25010.
7. (S)-2-Aceto-2-hydroxybutanoate <=> (R)-3-Hydroxy-3-methyl-2-oxopentanoate (R05069, EC 1.1.1.86). Catalysed by ketol-acid reductoisomerase: CI104_24980.
8. (R)-3-Hydroxy-3-methyl-2-oxopentanoate <=> (R)-2,3-Dihydroxy-3-methylpentanoate. (R)-2,3-Dihydroxy-3-methylpentanoate + NADP+ <=> (R)-3-Hydroxy-3-methyl-2-oxopentanoate + NADPH + H+ (R05068, EC 1.1.1.86). Catalysed by ketol-acid reductoisomerase: CI104_24980.
9. (R)-2,3-Dihydroxy-3-methylpentanoate => (S)-3-Methyl-2-oxopentanoic acid. (R)-2,3-Dihydroxy-3-methylpentanoate <=> (S)-3-Methyl-2-oxopentanoic acid + H2O (R05070, EC 4.2.1.9). Catalysed by dihydroxy-acid dehydratase: CI104_01580, CI104_21490, CI104_25000.
10. (S)-3-Methyl-2-oxopentanoic acid => L-Isoleucine. L-Isoleucine + 2-Oxoglutarate <=> (S)-3-Methyl-2-oxopentanoic acid + L-Glutamate (R02199, EC 2.6.1.42). Catalysed by branched-chain amino acid aminotransferase: CI104_25005.

Reaction sequence 2:
1. 3-Methyl-2-oxobutanoic acid + Acetyl-CoA => alpha-Isopropylmalate. alpha-Isopropylmalate + CoA <=> Acetyl-CoA + 3-Methyl-2-oxobutanoic acid + H2O (R01213, EC 2.3.3.13). Catalysed by 2-isopropylmalate synthase: CI104_04830.
2. alpha-Isopropylmalate <=> (2R,3S)-3-Isopropylmalate. alpha-Isopropylmalate <=> 2-Isopropylmaleate + H2O (R03968, EC 4.2.1.33). Catalysed by 3-isopropylmalate/(R)-2-methylmalate dehydratase large subunit: leuC (CI104_04820); 3-isopropylmalate/(R)-2-methylmalate dehydratase small subunit: leuD (CI104_04815). Then: (2R,3S)-3-Isopropylmalate <=> 2-Isopropylmaleate + H2O (R04001, EC 4.2.1.33). Catalysed by 3-isopropylmalate/(R)-2-methylmalate dehydratase large subunit: leuC; 3-isopropylmalate/(R)-2-methylmalate dehydratase small subunit: leuD.
3. (2R,3S)-3-Isopropylmalate => 4-Methyl-2-oxopentanoate. (2R,3S)-3-Isopropylmalate + NAD+ <=> (2S)-2-Isopropyl-3-oxosuccinate + NADH + H+ (R04426, EC 1.1.1.85). Catalysed by 3-isopropylmalate dehydrogenase: leuB (CI104_04825). Then: 4-Methyl-2-oxopentanoate + CO2 <=> (2S)-2-Isopropyl-3-oxosuccinate (R01652). Non-enzymatic.

Reaction sequence 3 (genes listed for only part of it):
1. Pyruvate => (R)-2-Methylmalate. Reaction R07399. No gene is listed for this step.
2. (R)-2-Methylmalate => 2-Methylmaleate. (R)-2-Methylmalate <=> 2-Methylmaleate + H2O (R03896, EC 4.2.1.35). Catalysed by 3-isopropylmalate/(R)-2-methylmalate dehydratase large subunit: leuC; 3-isopropylmalate/(R)-2-methylmalate dehydratase small subunit: leuD.
3. 2-Methylmaleate => D-erythro-3-Methylmalate. 2-Methylmaleate + H2O <=> D-erythro-3-Methylmalate (R03898, EC 4.2.1.35). Catalysed by 3-isopropylmalate/(R)-2-methylmalate dehydratase large subunit: leuC; 3-isopropylmalate/(R)-2-methylmalate dehydratase small subunit: leuD.
4. D-erythro-3-Methylmalate => 2-Oxobutanoate. 2-Oxobutanoate + CO2 + NADH + H+ <=> D-erythro-3-Methylmalate + NAD+ (R00994, EC 1.1.1.85). Catalysed by 3-isopropylmalate dehydrogenase: leuB.

Further reactions:
* L-Threonine => 2-Oxobutanoate. L-Threonine <=> 2-Oxobutanoate + Ammonia (R00996, EC 4.3.1.19). Catalysed by threonine dehydratase: CI104_03150, ilvA (CI104_24995).
* 3-Methyl-2-oxobutanoic acid <=> L-Valine. L-Valine + Pyruvate <=> 3-Methyl-2-oxobutanoic acid + L-Alanine (R01215, EC 2.6.1.66). Catalysed by valine--pyruvate aminotransferase: CI104_00795; alanine-synthesizing transaminase: CI104_17560.
* L-Leucine <=> 4-Methyl-2-oxopentanoate. L-Leucine + 2-Oxoglutarate <=> 4-Methyl-2-oxopentanoate + L-Glutamate (R01090, EC 2.6.1.42). Catalysed by branched-chain amino acid aminotransferase: CI104_25005.

Compounds on the reference map, across all species:
Pyruvate; Acetyl-CoA; 2-Oxobutanoate; L-Leucine; 3-Methyl-2-oxobutanoic acid; L-Valine; L-Threonine; 4-Methyl-2-oxopentanoate; L-Isoleucine; (S)-3-Methyl-2-oxopentanoic acid; 2-Methylmaleate; alpha-Isopropylmalate; (R)-2-Methylmalate; 2-Isopropylmaleate; 3-Hydroxy-3-methyl-2-oxobutanoic acid; (2S)-2-Isopropyl-3-oxosuccinate; (R)-2,3-Dihydroxy-3-methylbutanoate; (2R,3S)-3-Isopropylmalate; (S)-2-Aceto-2-hydroxybutanoate; (R)-2,3-Dihydroxy-3-methylpentanoate; (S)-2-Acetolactate; D-erythro-3-Methylmalate; (R)-3-Hydroxy-3-methyl-2-oxopentanoate

Name of this pathway: Valine, leucine and isoleucine biosynthesis - Citrobacter farmeri
KEGG pathway cfar00290
Class: Metabolism > Amino acid metabolism

Modules complete in this genome:
* Valine/isoleucine biosynthesis, pyruvate => valine / 2-oxobutanoate => isoleucine (M00019)
* Isoleucine biosynthesis, threonine => 2-oxobutanoate => isoleucine (M00570)
* Leucine biosynthesis, 2-oxoisovalerate => 2-oxoisocaproate (M00432)

Related pathways:
* Glycine, serine and threonine metabolism; Valine, leucine and isoleucine degradation; Pyruvate metabolism
